Pathway: Non-homologous end-joining - Streptomyces venezuelae
KEGG pathway sve03450
Organism: Streptomyces venezuelae (Prokaryotes > Bacteria > Actinomycetota > Streptomyces)
Derived from the reference map by orthology, which does not show that the pathway is active here.
Class: Genetic Information Processing > Replication and repair

Nonhomologous end joining (NHEJ) eliminates DNA double-strand breaks (DSBs) by direct ligation. NHEJ involves binding of the KU heterodimer to double-stranded DNA ends, recruitment of DNA-PKcs (MRX complex in yeast), processing of ends, and recruitment of the DNA ligase IV (LIG4)-XRCC4 complex, which brings about ligation. A recent study shows that bacteria accomplish NHEJ using just two proteins (Ku and DNA ligase), whereas eukaryotes require many factors. NHEJ repairs DSBs at all stages of the cell cycle, bringing about the ligation of two DNA DSBs without the need for sequence homology, and so is error-prone.

Genes
* SVEN_5002: Ku domain protein [K10979]
* SVEN_0608: ATP-dependent DNA ligase [K01971; EC 6.5.1.1]
* SVEN_5001: ATP-dependent DNA ligase clustered with Ku protein, LigD [K01971; EC 6.5.1.1]
